A KEGG organism pathway
Organism: Phosphitispora sp. TUW77 (Prokaryotes > Bacteria > Clostridia > Phosphitispora)
The steps and any description are KEGG's general ones. This genome's genes are matched to them by orthology.
Only part of this genome's gene assignments is listed here.

## Reactions
  Hydrogen selenide => Selenophosphoric acid. ATP + Hydrogen selenide + H2O <=> AMP + Selenophosphoric acid + Orthophosphate (R03595, EC 2.7.9.3). Catalysed by selenide, water dikinase: selD (ABFY19_02305).
  L-Seryl-tRNA(Sec) + Selenophosphoric acid => L-Selenocysteinyl-tRNA(Sec). L-Seryl-tRNA(Sec) + Selenophosphoric acid <=> L-Selenocysteinyl-tRNA(Sec) + Orthophosphate (R08219, EC 2.9.1.1). Catalysed by L-seryl-tRNA(Ser) seleniumtransferase: selA (ABFY19_02300).
  Selenite => Hydrogen selenide. Hydrogen selenide + 3 NADP+ + 3 H2O <=> Selenite + 3 NADPH + 5 H+ (R03596, EC 1.8.1.9). Catalysed by thioredoxin reductase (NADPH): trxB (ABFY19_07475).
  Methylselenic acid => Methaneselenol. 2 NADPH + 2 H+ + Methylselenic acid <=> 2 NADP+ + 2 H2O + Methaneselenol (R09372, EC 1.8.1.9). Catalysed by thioredoxin reductase (NADPH): trxB.

This pathway is Selenocompound metabolism - Phosphitispora sp. TUW77.
KEGG pathway phos00450
Class: Metabolism > Metabolism of other amino acids
